# Selenocompound metabolism - Actinobacillus porcitonsillarum
KEGG pathway apor00450
Organism: Actinobacillus porcitonsillarum (Prokaryotes > Bacteria > other Gammaproteobacteria > Actinobacillus)
Derived from the reference map by orthology, which does not show that the pathway is active here.
Class: Metabolism > Metabolism of other amino acids

## Reactions
  Hydrogen selenide => Selenophosphoric acid. ATP + Hydrogen selenide + H2O <=> AMP + Selenophosphoric acid + Orthophosphate (R03595, EC 2.7.9.3). Catalysed by selenide, water dikinase: DDU33_06660.
  L-Seryl-tRNA(Sec) + Selenophosphoric acid => L-Selenocysteinyl-tRNA(Sec). L-Seryl-tRNA(Sec) + Selenophosphoric acid <=> L-Selenocysteinyl-tRNA(Sec) + Orthophosphate (R08219, EC 2.9.1.1). Catalysed by L-seryl-tRNA(Ser) seleniumtransferase: DDU33_01955.
  Selenate => Adenylyl selenate. ATP + Selenate <=> Diphosphate + Adenylyl selenate (R04929, EC 2.7.7.4). Catalysed by sulfate adenylyltransferase subunit 1: DDU33_03805; sulfate adenylyltransferase subunit 2: DDU33_03800.
  L-Selenocysteine => L-Selenocystathionine. O-Phosphorylhomoserine + L-Selenocysteine <=> L-Selenocystathionine + Orthophosphate (R04944, EC 2.5.1.48). Catalysed by cystathionine gamma-synthase: DDU33_08235.
  L-Selenocystathionine => Selenohomocysteine. L-Selenocystathionine + H2O <=> Selenohomocysteine + Ammonia + Pyruvate (R04941, EC 4.4.1.13). Catalysed by cysteine-S-conjugate beta-lyase: DDU33_06510; cysteine-S-conjugate beta-lyase: DDU33_09595.
  Selenohomocysteine => L-Selenomethionine. Selenohomocysteine + 5-Methyltetrahydropteroyltri-L-glutamate <=> L-Selenomethionine + Tetrahydropteroyltri-L-glutamate (R09365, EC 2.1.1.13, 2.1.1.14). Catalysed by 5-methyltetrahydrofolate--homocysteine methyltransferase: DDU33_06390; 5-methyltetrahydropteroyltriglutamate--homocysteine methyltransferase: DDU33_05405, DDU33_06860.
  L-Selenomethionine => Selenomethionyl-tRNA(Met). ATP + L-Selenomethionine + tRNA(Met) <=> AMP + Diphosphate + Selenomethionyl-tRNA(Met) (R04773, EC 6.1.1.10). Catalysed by methionyl-tRNA synthetase: metG (DDU33_06770).
  L-Selenocysteine => L-Selenocystathionine. O-Succinyl-L-homoserine + L-Selenocysteine <=> L-Selenocystathionine + Succinate (R04946, EC 2.5.1.48). Catalysed by cystathionine gamma-synthase: DDU33_08235.
  Selenite => Hydrogen selenide. Hydrogen selenide + 3 NADP+ + 3 H2O <=> Selenite + 3 NADPH + 5 H+ (R03596, EC 1.8.1.9). Catalysed by thioredoxin reductase (NADPH): trxB (DDU33_00070).
  Methylselenic acid => Methaneselenol. 2 NADPH + 2 H+ + Methylselenic acid <=> 2 NADP+ + 2 H2O + Methaneselenol (R09372, EC 1.8.1.9). Catalysed by thioredoxin reductase (NADPH): trxB.
